Carbohydrates and related molecules in Streptomyces flavovariabilis NRRL B 16367
Subsystem of EMBL GEMs Streptomyces flavovariabilis NRRL B 16367, a genome-scale metabolic model of Streptomyces flavovariabilis NRRL B 16367. It holds 14 reactions and 9 genes.
The model file names no subsystems; reactions are grouped by the subsystem or pathway that their identifiers have in BiGG, VMH, KEGG or MetaCyc, so a group may be only a fragment of its pathway.

- Starch -> Dextrin in the extracellular space. Alpha amylase (EC 3.2.1.1), encoded by WP_031131699.1.
- H2O + NAD+ + Propanal -> 2 H+ + NADH + Propionate (n-C3:0) in the cytosol. Aldehyde dehydrogenase  propanal  NAD, encoded by WP_031132803.1 or WP_031140340.1.
- H2O + NAD+ + Aminoacetaldehyde -> Glycine + H+ + NADH in the cytosol. Aldehyde dehydrogenase  aminoacetaldehyde  NAD, encoded by WP_031132803.1 or WP_031140340.1.
- H2O + NAD+ + Hexanal -> 2 H+ + Hexanoate (n-C6:0) + NADH in the cytosol. Aldehyde dehydrogenase  hexanal  NAD (EC 1.2.1.3, 1.2.1.36, 1.2.1.48), encoded by WP_031132803.1 or WP_031140340.1.
- L-Arabinose + H+ + NADPH <-> NADP+ + L Arabinitol in the cytosol. Arabinose reductase (EC 1.1.1.2, 1.1.1.21), encoded by WP_045296228.1.
- D-Glucarate -> H2O + 5 Dehydro 4 deoxy D glucarate in the cytosol. Glucarate dehydratase (EC 4.2.1.40), encoded by WP_037667986.1.
- 5 Dehydro 4 deoxy D glucarate -> Pyruvate + 2 Hydroxy 3 oxopropanoate in the cytosol. 5 dehydro 4 deoxyglucarate aldolase (EC 4.1.2.20), no gene assigned.
- (R)-Glycerate + NAD+ <-> H+ + NADH + 2 Hydroxy 3 oxopropanoate in the cytosol. 2 hydroxy 3 oxopropionate reductase  NAD (EC 1.1.1, 1.1.1.60), no gene assigned.
- 2 Glyoxylate + H+ -> CO2 + 2 Hydroxy 3 oxopropanoate in the cytosol. Glyoxalate carboligase (EC 4.1.1.47), encoded by WP_031136383.1.
- ATP + D Gluconate -> 6-Phospho-D-gluconate + ADP + H+ in the cytosol. Gluconokinase (EC 2.7.1.12), no gene assigned.
- 3 H2O + Alpha L Arabinan -> 3 L-Arabinose in the extracellular space. Alpha N arabinofuranosidase, encoded by WP_031131228.1 or WP_031143162.1.
- 2-Methylcitrate <-> Methylisocitrate in the cytosol. Methyl cis aconitase, no gene assigned.
- Beta D glucose 6 phosphate <-> Beta D Glucose 1 phosphate in the cytosol. B phosphoglucomutase (EC 5.4.2.6), no gene assigned.
- H2O + Salicin 6-phosphate -> D-Glucose 6-phosphate + 2 Hydroxymethyl phenol in the cytosol. Salicin 6 phosphate glucohydrolase (EC 3.2.1.86), encoded by WP_031130707.1.

Genes: WP_031131699.1, WP_031132803.1, WP_031140340.1, WP_045296228.1, WP_037667986.1, WP_031136383.1, WP_031131228.1, WP_031143162.1, WP_031130707.1